A KEGG organism pathway
Organism: Helicobacter pullorum (Prokaryotes > Bacteria > Campylobacterota > Helicobacter)
Genes are placed on KEGG's reference pathway by orthology. The organism may not use every step.
Only part of this genome's gene assignments is listed here.

Reaction sequence 1:
Step 1: Oxaloacetate + Acetyl-CoA <=> Citrate. Citrate + CoA <=> Acetyl-CoA + H2O + Oxaloacetate (R00351, EC 2.3.3.1). Catalysed by citrate synthase: gltA (NCTC13154_00942).
Step 2: Citrate <=> Isocitrate. Citrate <=> cis-Aconitate + H2O (R01325, EC 4.2.1.3). Catalysed by aconitate hydratase 2 / 2-methylisocitrate dehydratase: acnB (NCTC13154_00831). Then: Isocitrate <=> cis-Aconitate + H2O (R01900, EC 4.2.1.3). Catalysed by aconitate hydratase 2 / 2-methylisocitrate dehydratase: acnB. Alternatively: Citrate <=> Isocitrate (R01324, EC 4.2.1.3). Catalysed by aconitate hydratase 2 / 2-methylisocitrate dehydratase: acnB.
Step 3: Isocitrate => 2-Oxoglutarate. Isocitrate + NADP+ <=> Oxalosuccinate + NADPH + H+ (R01899, EC 1.1.1.42). Catalysed by isocitrate dehydrogenase: icd (NCTC13154_01719). Then: Oxalosuccinate <=> 2-Oxoglutarate + CO2 (R00268, EC 1.1.1.42). Catalysed by isocitrate dehydrogenase: icd. Alternatively: Isocitrate + NADP+ <=> 2-Oxoglutarate + CO2 + NADPH + H+ (R00267, EC 1.1.1.42). Catalysed by isocitrate dehydrogenase: icd.

Reaction sequence 2 (genes listed for only part of it):
Step 1: Acetyl-CoA + Oxaloacetate <=> Citrate. Reaction R00351 (gltA), as in step 1 of reaction sequence 1.
Step 2: Citrate <=> Isocitrate. Reaction R01325 (acnB), as in step 2 of reaction sequence 1. Then: Reaction R01900 (acnB), as in step 2 of reaction sequence 1. Alternatively: Reaction R01324 (acnB), as in step 2 of reaction sequence 1.
Step 3: Isocitrate => 2-Oxoglutarate. Reaction R01899 (icd), as in step 3 of reaction sequence 1. Then: Reaction R00268 (icd), as in step 3 of reaction sequence 1. Alternatively: Reaction R00267 (icd), as in step 3 of reaction sequence 1.
Step 4: 2-Oxoglutarate + Enzyme N6-(lipoyl)lysine => [Dihydrolipoyllysine-residue succinyltransferase] S-succinyldihydrolipoyllysine. Reaction R00621 then R03316 or R01700.
Step 5: [Dihydrolipoyllysine-residue succinyltransferase] S-succinyldihydrolipoyllysine <=> Succinyl-CoA + Enzyme N6-(dihydrolipoyl)lysine. Reaction R02570.
Step 6: Enzyme N6-(dihydrolipoyl)lysine <=> Enzyme N6-(lipoyl)lysine. Reaction R07618.
  Alternative to steps 4-5: 2-Oxoglutarate <=> Succinyl-CoA. 2 Reduced ferredoxin + Succinyl-CoA + CO2 + 2 H+ <=> 2 Oxidized ferredoxin + 2-Oxoglutarate + CoA (R01197, EC 1.2.7.11, 1.2.7.3). Catalysed by 2-oxoglutarate/2-oxoacid ferredoxin oxidoreductase subunit alpha: oorA (NCTC13154_00747); 2-oxoglutarate/2-oxoacid ferredoxin oxidoreductase subunit beta: oorB (NCTC13154_00748); 2-oxoglutarate ferredoxin oxidoreductase subunit delta: oorD (NCTC13154_00746); 2-oxoglutarate ferredoxin oxidoreductase subunit gamma: oorC (NCTC13154_00749).
Step 7: Succinyl-CoA <=> Succinate. Reaction R00405 or R00432 or R00727 or R10343.
Step 8: Succinate <=> Fumarate. Quinone + Succinate <=> Hydroquinone + Fumarate (R02164, EC 1.3.5.1). Catalysed by succinate dehydrogenase flavoprotein subunit: frdA (NCTC13154_00315); succinate dehydrogenase iron-sulfur subunit: frdB (NCTC13154_00314); succinate dehydrogenase subunit C: frdC (NCTC13154_00316).
Step 9: Fumarate <=> (S)-Malate. (S)-Malate <=> Fumarate + H2O (R01082, EC 4.2.1.2). Catalysed by fumarate hydratase, class II: fumC (NCTC13154_01334).
Step 10: (S)-Malate => Oxaloacetate. (S)-Malate + NAD+ <=> Oxaloacetate + NADH + H+ (R00342, EC 1.1.1.37). Catalysed by malate dehydrogenase: mdh (NCTC13154_00745). Alternatively: (S)-Malate + Quinone <=> Oxaloacetate + Hydroquinone (R00361, EC 1.1.5.4). Catalysed by malate dehydrogenase (quinone): mqo (NCTC13154_00771).

Further reactions:
  Pyruvate <=> Acetyl-CoA. 2 Reduced ferredoxin + Acetyl-CoA + CO2 + 2 H+ <=> 2 Oxidized ferredoxin + Pyruvate + CoA (R01196, EC 1.2.7.1, 1.2.7.11). Catalysed by pyruvate ferredoxin oxidoreductase alpha subunit: porA_3 (NCTC13154_01466); pyruvate ferredoxin oxidoreductase beta subunit: porB (NCTC13154_01467); pyruvate ferredoxin oxidoreductase delta subunit: porD (NCTC13154_01465); pyruvate ferredoxin oxidoreductase gamma subunit: porC (NCTC13154_01464); 2-oxoglutarate/2-oxoacid ferredoxin oxidoreductase subunit alpha: oorA; 2-oxoglutarate/2-oxoacid ferredoxin oxidoreductase subunit beta: oorB.
  Pyruvate => Oxaloacetate. ATP + Pyruvate + HCO3- <=> ADP + Orthophosphate + Oxaloacetate (R00344, EC 6.4.1.1). Catalysed by pyruvate carboxylase subunit A: cfiB (NCTC13154_01161); pyruvate carboxylase subunit B: pycB (NCTC13154_00860).

This pathway is Citrate cycle (TCA cycle) - Helicobacter pullorum.
KEGG pathway hpul00020
Class: Metabolism > Carbohydrate metabolism

Modules complete in this genome:
  Citrate cycle, first carbon oxidation, oxaloacetate => 2-oxoglutarate (M00010)
  Pyruvate oxidation, pyruvate => acetyl-CoA (M00307)
